Organism: Anacardium occidentale
Source: CashewCyc enzyme list, placed on PMN pathways by enzyme name (computationally predicted pathway/genome database)

Reactions in order:
1. gibberellin A12 + 2-oxoglutarate + dioxygen => gibberellin A15 (open lactone form) + succinate + CO2 (EC 1.14.11)
   enzyme: (gibberellin-12), 2-oxoglutarate:oxygen oxidoreductase, encoded by Anaoc.0017s0720, Anaoc.0003s1456, Anaoc.0002s2107, Anaoc.0003s1463, Anaoc.0066s0003, Anaoc.0003s1460, Anaoc.0003s1462, Anaoc.0006s1896, Anaoc.0018s0411, Anaoc.0018s0321, Anaoc.0701s0012, Anaoc.0010s0255
2. gibberellin A15 (open lactone form) + dioxygen + 2-oxoglutarate => gibberellin A24 + H2O + CO2 + succinate (EC 1.14.11)
   enzyme: (gibberellin-15), 2-oxoglutarate:oxygen oxidoreductase, encoded by Anaoc.0017s0720, Anaoc.0003s1456, Anaoc.0002s2107, Anaoc.0003s1463, Anaoc.0066s0003, Anaoc.0003s1460, Anaoc.0003s1462, Anaoc.0006s1896, Anaoc.0018s0411, Anaoc.0018s0321, Anaoc.0701s0012, Anaoc.0010s0255
3. gibberellin A24 + dioxygen + 2-oxoglutarate => H+ + gibberellin A9 + 2 CO2 + succinate (EC 1.14.11)
   enzyme: (gibberellin-24), 2-oxoglutarate:oxygen oxidoreductase, encoded by Anaoc.0020s0274, Anaoc.0020s0278, Anaoc.0017s0720, Anaoc.0003s1456, Anaoc.0002s2107, Anaoc.0003s1463, Anaoc.0066s0003, Anaoc.0003s1460, Anaoc.0003s1462, Anaoc.0006s1896, Anaoc.0018s0411, Anaoc.0018s0321, Anaoc.0016s1249, Anaoc.0701s0012, Anaoc.0898s0007, Anaoc.0009s0934, Anaoc.0010s0255
4. gibberellin A9 + 2-oxoglutarate + dioxygen => gibberellin A4 + succinate + CO2 (EC 1.14.11)
   no enzyme is linked to this step in the database
5. gibberellin A24 + 2-oxoglutarate + dioxygen => H+ + gibberellin A25 + CO2 + succinate (EC 1.14.11)
   no enzyme is linked to this step in the database
   follows step 2
6. gibberellin A25 + 2-oxoglutarate + dioxygen => gibberellin A13 + succinate + CO2 (EC 1.14.11)
   no enzyme is linked to this step in the database
7. gibberellin A24 + 2-oxoglutarate + dioxygen => gibberellin A36 + succinate + CO2 (EC 1.14.11)
   no enzyme is linked to this step in the database
   follows step 2

Genes (17): Anaoc.0017s0720, Anaoc.0003s1456, Anaoc.0002s2107, Anaoc.0003s1463, Anaoc.0066s0003, Anaoc.0003s1460, Anaoc.0003s1462, Anaoc.0006s1896, Anaoc.0018s0411, Anaoc.0018s0321, Anaoc.0701s0012, Anaoc.0010s0255, Anaoc.0020s0274, Anaoc.0020s0278, Anaoc.0016s1249, Anaoc.0898s0007, Anaoc.0009s0934

Pathway name: gibberellin biosynthesis I (non C-3, non C-13 hydroxylation)

Identifier: PWY-5070
Synonyms: gibberellin biosynthesis I (late C-3 hydroxylation); gibberellin biosynthesis I (late C-13 hydroxylation)
Pathway class: Gibberellin biosynthesis
Linked pathways: gibberellin A12 -> GA12 biosynthesis
Evidence in the reference record: experimental
References: PMID 5638147, 11986764, 15075394

Summary (from the reference record of this pathway):
General Information: At the time of this review, 136 fully characterized gibberellins (starting with GA1 [PMID 5638147]) have been identified in more than a hundred vascular plant species, seven bacteria and seven fungi [PMID 11986764]. Of these gibberellins only a few have biological activity. Many of the GAs identified early in the history of the discovery of these hormones are the ones which possess the highest biological activity. These include GA1, GA3, GA4, GA5, GA6 and GA7. GA1 is the most active GA for stem elongation in Zea mays and Pisum sativum, while GA4 is the most active GA in Cucurbitaceae and in Arabidopsis thaliana. GA3 (gibberellic acid), on the other hand, has been identified in more than 40 plants and is the major GA in the fungus Gibberella fujikuroi. GA3 is used commercially to promote seed germination, stem elongation and fruit growth. In Lolium, GA5 and GA6 have been shown to enhance flowering, whilst GA1 and GA4 enhanced stem elongation [PMID 12475622]. Gibberellins are diterpenes which, in higher plants, are synthesized in the plastids from glyceraldehyde-3-phosphate and pyruvate via the isopentenyl diphosphate (IPP). They all have either 19 or 20 carbon units grouped into either four or five ring systems (see C20 skeleton and C19 skeleton, respectively). The fifth ring is a lactone ring. GAs containing a tetracyclic ent-gibberellane structure (C20 skeleton) are called C20-GAs, whereas GAs containing a pentacyclic 20-nor-ent-gibberellane structure (C19 skeleton) are called C19-GAs. C20-GAs do not usually have biological activity but can be metabolized to active C19-GAs (note that not all C19-GAs are bioactive). Gibberellins are believed to be synthesized in young tissues of the shoot and also the developing seed. It is uncertain whether young root tissues also produce gibberellins. There is also some evidence that leaves may be the source of some biosynthesis. Active gibberellins show many physiological effects, each depending on the type of gibberellin present as well as the species of plant. Some of the physiological processes stimulated by gibberellins are: i) stimulation of stem elongation by stimulating cell division and elongation, ii) stimulation of bolting/flowering in response to long days, iii) interruption of seed dormancy in plants requiring stratification or light to induce germination, iv) stimulation of enzyme production (α-amylases) in germinating cereal grains for mobilization of seed reserves, v) induction of maleness in dioecious flowers (sex expression), vi) parthenocarpic (seedless) fruit development, and vii) delay of senescence in leaves and citrus fruits. Certain commercial chemicals which are used to stunt growth do so in part because they block the synthesis of gibberellins. Some of these chemicals are phosphon D, amo-1618, cycocel, ancymidol and paclobutrazol (more inhibitors of GA biosynthesis can be found in ). During active growth, the plant will maintain giberellin homeostasis by metabolizing most gibberellins by rapid hydroxylation to inactive conjugates. Active gibberellin A3 is degraded much slower which helps to explain the symptoms observed in the disease bakanae caused by the rice pathogen Gibberella fujikuroi. This pathogen produces large amounts of GA3 which it secretes. Inactive conjugates might be stored or translocated via the phloem and xylem before their release (activation) at the proper time and in the proper tissue. This Pathways: GA12, the first true gibberellin is synthesized in plastids (see GA12 biosynthesis). It is then further oxidized in the cytosol to a wide range of gibberellins. Depending on the sequence of hydroxylation at the 3β- and 13-positions, parallel pathways branch from GA12 to the C19-GAs, the number and prevalence of these branch pathways varying from species to species. The presence of the non 3, 13-hydroxylation branch pathway (also known as late 3, 13-hydroxylation), a pathway originating from GA12 and leading to the hydroxylated C19 GA4 has been demonstrated in many species including rice, wheat and Arabidopsis thaliana [PMID 15075394, 16160850, 2236013]. Enzymes: The reactions of this pathway are catalyzed by 2-oxoglutarate-dependent dioxygenases. The first enzyme, gibberellin 20-oxidase, catalyzes the removal of C-20, thereby forming the C19-skeleton in GA4. This enzyme performs the sequential oxidation of C-20 to the alcohol and aldehyde, followed by the removal of the C atom through formation of the 4, 10-lactone ring. The alcohol intermediate (GA15) must be in its open lactone form (free alcohol) to be catalyzed by the enzyme. It is however extracted from plants in its closed δ-lactone form (gibberellin A15 (closed lactone form)) which is no longer oxidized by GA20-oxidases. Although it is not certain whether this form occurs naturally in planta or is an artifact of the extraction procedure, it is interesting to note that spinach cell-free extracts contain an enzyme able to catalyze the conversion of the δ-lactone form to its free alcohol form. Additional oxidation reactions leading to the formation of growth-active GAs such as GA4 are performed by gibberellin 3-oxidases which, depending on the species, are varyingly regiospecific.
